Organism: Paraphotobacterium marinum. Proteins placed by automatic annotation (unreviewed entries).

Sub-pathway: S-adenosyl-L-methionine from L-methionine
Step 1 of 1: methionine adenosyltransferase (EC 2.5.1.6). Genes: metK (CF386_01880, A0A220VBW5)
  L-methionine + ATP + H2O = S-adenosyl-L-methionine + phosphate + diphosphate [RHEA:21080]

Pathway: S-adenosyl-L-methionine biosynthesis (amino-acid biosynthesis) in Paraphotobacterium marinum.
